Malonyl-CoA biosynthesis in Kerstersia gyiorum

Class: Lipid metabolism. Proteins placed by automatic annotation (unreviewed entries).

Sub-pathway: malonyl-CoA from acetyl-CoA
Step 1 of 1: biotin carboxylase (EC 6.3.4.14). Genes: AAV32_12695 (A0A171KQF3)
  N(6)-biotinyl-L-lysyl-[protein] + hydrogencarbonate + ATP = N(6)-carboxybiotinyl-L-lysyl-[protein] + ADP + phosphate + H(+) [RHEA:13501]
Step 1 of 1: acetyl-CoA carboxytransferase (EC 2.1.3.15). Genes: accA (AAV32_08495, A0A171KSW7), accD (AAV32_01480, A0A171KVV2)
  N(6)-carboxybiotinyl-L-lysyl-[protein] + acetyl-CoA = N(6)-biotinyl-L-lysyl-[protein] + malonyl-CoA [RHEA:54728]
